A KEGG organism pathway
Organism: Ricinus communis (castor bean) (Eukaryotes > Plants > Eudicots > Spurge family)
The steps and any description are KEGG's general ones. This genome's genes are matched to them by orthology.

Interactions and regulation (reference wiring, genes placed by orthology)
  8284055 [FLS2]/8261742 [FLS2] binds 8277786 [BAK1] and 8289032 [CNGC] group (8289032 [CNGC], 8289784 [CNGC], 8274372 [CNGC], 8280246 [CNGC], 8281281 [CNGC], 8264822 [CNGC], 8265205 [CNGC], 8270663 [CNGC], 8263537 [CNGC], 8280540 [CNGC], 8285076 [CNGC], 8266261 [CNGC], 8282427 [CNGC]).
  Calcium cation activates 8263417 [CALM] group (8263417 [CALM], 8278623 [CALM], 8281821 [CALM], 8280368 [CALM], 8271723 [CALM], 8258834 [CALM], 8264516 [CML], 8262348 [CML], 8272995 [CML], 8277346 [CML], 8266396 [CML], 8261004 [CML], 8259706 [CML], 8280481 [CML], 8262887 [CML], 8280210 [CML], 8276550 [CML], 8271476 [CML], 8271938 [CML], 8262350 [CML], 8270968 [CML], 8271690 [CML], 8272140 [CML], 8269972 [CML], 8264555 [CML], 8272987 [CML], 8275310 [CML], 8276694 [CML], 8271924 [CML], 8261711 [CML], 107262306 [CML], 8262882 [CML], 8280671 [CML], 8266321 [CML]), 8267831 [CPK] group (8267831 [CPK], 8274447 [CPK], 8273712 [CPK], 8289330 [CPK], 8262712 [CPK], 8258166 [CPK], 8259796 [CPK], 8285406 [CPK], 8284201 [CPK], 8279841 [CPK], 8276137 [CPK], 8270554 [CPK], 8287697 [CPK], 8260316 [CPK], 8284991 [CPK], 8268713 [CPK], 8259786 [CPK], 8258234 [CPK], 8283282 [CPK], 8266291 [CPK], 8276817 [CPK], 8273872 [CPK]) and 8275460 [RBOH] group (8275460 [RBOH], 8287078 [RBOH], 8287446 [RBOH], 8259058 [RBOH], 8286641 [RBOH], 8285725 [RBOH]).
  Calcium cation indirectly activates 8286670 [MPK4] and 8268217 [MPK3]/8286359 [MPK6].
  8267831 [CPK] group activates 8275460 [RBOH] group by phosphorylation.
  8263417 [CALM] group activates 8289609 [NOA1].
  8286670 [MPK4] indirectly activates 8273025 [WRKY33]/8263140 [WRKY33].
  8268217 [MPK3]/8286359 [MPK6] indirectly activates 8287437 [WRKY29]/8286686 [WRKY22].
  8284055 [FLS2]/8261742 [FLS2] activates 8274146 [MEKK1].
  8274146 [MEKK1] indirectly activates 8286670 [MPK4].
  8274146 [MEKK1] activates 8265133 [MAP2K1] and 8260829 [MKK4_5] by phosphorylation.
  8260829 [MKK4_5] activates 8268217 [MPK3]/8286359 [MPK6] by phosphorylation.
  8265133 [MAP2K1] activates 8286670 [MPK4] by phosphorylation.
  8265133 [MAP2K1] indirectly activates 8268217 [MPK3]/8286359 [MPK6].
  8277957 [RIN4]/8280620 [RIN4]/8279052 [RIN4] binds 8277170 [RPM1] group (8277170 [RPM1], 8289736 [RPM1], 8267544 [RPM1], 112536773 [RPM1]).
  8277170 [RPM1] group indirectly activates the complex of 8264649 [HSP90B] group (8264649 [HSP90B], 8274677 [HSP90B], 8273552 [HSP90B], 8277096 [HSP90A], 8287427 [HSP90A], 8271848 [HSP90A]) + 8277079 [SUGT1]/8287441 [SUGT1] + 8266017 [RAR1].
  8277957 [RIN4]/8280620 [RIN4]/8279052 [RIN4] activates 8272574 [RPS2]/8277238 [RPS2] by dissociation.
  8272574 [RPS2]/8277238 [RPS2] indirectly activates the complex of 8264649 [HSP90B] group + 8277079 [SUGT1]/8287441 [SUGT1] + 8266017 [RAR1].

Genes
  8267831: calcium-dependent protein kinase 29 [K13412; EC 2.7.11.1]
  8274447: calcium-dependent protein kinase 8 [K13412; EC 2.7.11.1]
  8273712: calcium-dependent protein kinase 24 [K13412; EC 2.7.11.1]
  8289330: calcium and calcium/calmodulin-dependent serine/threonine-protein kinase [K13412; EC 2.7.11.1]
  8262712: calcium-dependent protein kinase 11 isoform X1 [K13412; EC 2.7.11.1]
  8258166: calcium-dependent protein kinase 10 [K13412; EC 2.7.11.1]
  8259796: calcium-dependent protein kinase 20 [K13412; EC 2.7.11.1]
  8285406: calcium-dependent protein kinase 1 [K13412; EC 2.7.11.1]
  8284201: calcium-dependent protein kinase 21 [K13412; EC 2.7.11.1]
  8279841: calcium-dependent protein kinase 33 [K13412; EC 2.7.11.1]
  8276137: calcium-dependent protein kinase 13 isoform X1 [K13412; EC 2.7.11.1]
  8270554: calcium-dependent protein kinase 26 [K13412; EC 2.7.11.1]
  8287697: calcium-dependent protein kinase 1 [K13412; EC 2.7.11.1]
  8260316: calcium-dependent protein kinase 32 [K13412; EC 2.7.11.1]
  8284991: calcium-dependent protein kinase SK5 [K13412; EC 2.7.11.1]
  8268713: calcium-dependent protein kinase 28 [K13412; EC 2.7.11.1]
  8259786: calcium-dependent protein kinase 26 [K13412; EC 2.7.11.1]
  8258234: calcium-dependent protein kinase 17 [K13412; EC 2.7.11.1]
  8283282: CDPK-related kinase 5 isoform X1 [K13412; EC 2.7.11.1]
  8266291: CDPK-related kinase 3 [K13412; EC 2.7.11.1]
  8276817: CDPK-related kinase 4 isoform X1 [K13412; EC 2.7.11.1]
  8273872: CDPK-related kinase 7 isoform X1 [K13412; EC 2.7.11.1]
  8275460: respiratory burst oxidase homolog protein C [K13447; EC 1.6.3.-, 1.11.1.-]
  8287078: respiratory burst oxidase homolog protein B isoform X1 [K13447; EC 1.6.3.-, 1.11.1.-]
  8287446: respiratory burst oxidase homolog protein A [K13447; EC 1.6.3.-, 1.11.1.-]
  8259058: respiratory burst oxidase homolog protein E isoform X1 [K13447; EC 1.6.3.-, 1.11.1.-]
  8286641: respiratory burst oxidase homolog protein A isoform X1 [K13447; EC 1.6.3.-, 1.11.1.-]
  8285725: respiratory burst oxidase homolog protein D isoform X1 [K13447; EC 1.6.3.-, 1.11.1.-]
  8289032: probable cyclic nucleotide-gated ion channel 16 isoform X1 [K05391]
  8289784: probable cyclic nucleotide-gated ion channel 20, chloroplastic isoform X1 [K05391]
  8274372: cyclic nucleotide-gated ion channel 1 [K05391]
  8280246: putative cyclic nucleotide-gated ion channel 7 [K05391]
  8281281: cyclic nucleotide-gated ion channel 2 [K05391]
  8264822: probable cyclic nucleotide-gated ion channel 5 [K05391]
  8265205: probable cyclic nucleotide-gated ion channel 14 [K05391]
  8270663: cyclic nucleotide-gated ion channel 17 [K05391, K27629]
  8263537: putative cyclic nucleotide-gated ion channel 13 [K05391]
  8280540: cyclic nucleotide-gated ion channel 18 isoform X1 [K05391]
  8285076: cyclic nucleotide-gated ion channel 2 isoform X1 [K05391]
  8266261: protein CNGC15b isoform X1 [K05391]
  8282427: cyclic nucleotide-gated ion channel 4 [K05391]
  8263417: probable calcium-binding protein CML45 [K02183]
  8278623: calmodulin-7 [K02183]
  8281821: probable calcium-binding protein CML45 [K02183]
  8280368: calmodulin-7 [K02183]
  8271723: probable calcium-binding protein CML45 [K02183]
  8258834: calcium-binding protein CP1 [K02183]
  8264516: probable calcium-binding protein CML16 [K13448]
  8262348: calcium-binding protein CML24 [K13448]
  8272995: probable calcium-binding protein CML41 [K13448]
  8277346: probable calcium-binding protein CML25 [K13448]
  8266396: probable calcium-binding protein CML49 [K13448]
  8261004: probable calcium-binding protein CML35 [K13448]
  8259706: calmodulin-like protein 3 [K13448]
  8280481: probable calcium-binding protein CML18 [K13448]
  8262887: caltractin [K13448]
  8280210: calmodulin-like protein 8 [K13448]
  8276550: probable calcium-binding protein CML21 isoform X1 [K13448]
  8271476: calcium-binding protein CML38 [K13448]
  8271938: probable calcium-binding protein CML48 [K13448]
  8262350: polcalcin Che a 3 [K13448]
  8270968: probable calcium-binding protein CML44 [K13448]
  8271690: calcium-binding allergen Bet v 3 [K13448]
  8272140: probable calcium-binding protein CML13 [K13448]
  8269972: putative calcium-binding protein CML19 [K13448]
  8264555: probable calcium-binding protein CML15 [K13448]
  8272987: probable calcium-binding protein CML41 [K13448]
  8275310: calmodulin-like protein 30 [K13448]
  8276694: calmodulin [K13448]
  8271924: probable calcium-binding protein CML48 isoform X1 [K13448]
  8261711: calmodulin-like protein 3 [K13448]
  107262306: probable calcium-binding protein CML27 [K13448]
  8262882: LOW QUALITY PROTEIN: calmodulin-like protein 30 [K13448]
  8280671: probable calcium-binding protein CML22 [K13448]
  8266321: calcium-binding protein CML38 [K13448]
  8289609: NO-associated protein 1, chloroplastic/mitochondrial [K13427]
  8286670: mitogen-activated protein kinase homolog MMK2 [K20600; EC 2.7.11.24]
  8284055: LRR receptor-like serine/threonine-protein kinase FLS2 [K13420; EC 2.7.11.1]
  8261742: LRR receptor-like serine/threonine-protein kinase EFR [K13420; EC 2.7.11.1]
  8277786: BRASSINOSTEROID INSENSITIVE 1-associated receptor kinase 1 isoform X1 [K13416; EC 2.7.10.1, 2.7.11.1]
  8285868: elongation factor Tu, mitochondrial [K02358]
  8278277: elongation factor Tu, chloroplastic [K02358]
  8274146: mitogen-activated protein kinase kinase kinase 1 [K13414; EC 2.7.11.25]
  8265133: mitogen-activated protein kinase kinase 6 [K04368; EC 2.7.12.2]
  8260829: mitogen-activated protein kinase kinase 5 [K13413; EC 2.7.12.2]
  8268217: mitogen-activated protein kinase 3 [K20536; EC 2.7.11.24]
  8286359: mitogen-activated protein kinase homolog MMK1 [K14512; EC 2.7.11.24]
  8273025: WRKY transcription factor WRKY24 [K13424]
  8263140: probable WRKY transcription factor 33 [K13424]
  8286686: WRKY transcription factor 22 [K13425]
  8287437: WRKY transcription factor 22 isoform X1 [K13426]
  8282701: glycerol kinase [K00864; EC 2.7.1.30]
  8268876: basic form of pathogenesis-related protein 1 [K13449]
  8268873: basic form of pathogenesis-related protein 1 [K13449]
  8268875: pathogenesis-related protein 1 [K13449]
  8268877: pathogenesis-related protein 1 [K13449]
  8268881: pathogenesis-related protein 1B [K13449]
  8268882: pathogenesis-related leaf protein 6 [K13449]
  8268872: basic form of pathogenesis-related protein 1 [K13449]
  8259177: pathogenesis-related genes transcriptional activator PTI5 [K13433]
  8284753: pathogenesis-related genes transcriptional activator PTI6 [K13434]
  8265894: pto-interacting protein 1 [K13436; EC 2.7.11.1]
  8265893: pto-interacting protein 1 isoform X1 [K13436; EC 2.7.11.1]
  8269747: PTI1-like tyrosine-protein kinase 1 isoform X1 [K13436; EC 2.7.11.1]
  8277957: RPM1-interacting protein 4 isoform X1 [K13456]
  8280620: RPM1-interacting protein 4 isoform X3 [K13456]
  8279052: RPM1-interacting protein 4 [K13456]
  8277170: disease resistance protein RPM1 [K13457]
  8289736: disease resistance protein RPM1 [K13457]
  8267544: disease resistance protein RPM1 [K13457]
  112536773: disease resistance protein RPM1-like [K13457]
  8266017: cysteine and histidine-rich domain-containing protein RAR1 [K13458]
  8277079: protein SGT1 homolog [K12795]
  8287441: protein SGT1 homolog A isoform X1 [K12795]
  8264649: heat shock protein 90-5, chloroplastic [K09487]
  8274677: endoplasmin homolog [K09487]
  8273552: heat shock protein 90-6, mitochondrial [K09487]
  8277096: heat shock protein 83 [K04079]
  8287427: heat shock protein 83 [K04079]
  8271848: heat shock cognate protein 80 [K04079]
  8272574: disease resistance protein RPS2 isoform X2 [K13459]
  8277238: probable disease resistance protein At1g61300 [K13459]
  8260762: probable serine/threonine-protein kinase PBL7 isoform X2 [K13430; EC 2.7.11.1]
  8286746: serine/threonine-protein kinase PBS1 [K13430; EC 2.7.11.1]
  8258133: protein EDS1B [K18875]
  8284340: cysteine protease RD19A [K01373; EC 3.4.22.41]
  8275806: probable cysteine protease RD19C [K01373; EC 3.4.22.41]
  8261722: probable cysteine protease RD19D [K01373; EC 3.4.22.41]
  8266006: 3-ketoacyl-CoA synthase 5 [K15397; EC 2.3.1.199]
  8266007: 3-ketoacyl-CoA synthase 6 [K15397; EC 2.3.1.199]
  8266305: 3-ketoacyl-CoA synthase 1 [K15397; EC 2.3.1.199]
  8278744: probable 3-ketoacyl-CoA synthase 21 [K15397; EC 2.3.1.199]
  8258614: 3-ketoacyl-CoA synthase 10 [K15397; EC 2.3.1.199]
  8287224: 3-ketoacyl-CoA synthase 15 [K15397; EC 2.3.1.199]
  8280191: 3-ketoacyl-CoA synthase 11 [K15397; EC 2.3.1.199]
  8285180: 3-ketoacyl-CoA synthase 7 [K15397; EC 2.3.1.199]
  8288936: 3-ketoacyl-CoA synthase 4 isoform X1 [K15397; EC 2.3.1.199]
  8271426: 3-ketoacyl-CoA synthase 4 [K15397; EC 2.3.1.199]
  8273206: 3-ketoacyl-CoA synthase 12 [K15397; EC 2.3.1.199]
  8262680: 3-ketoacyl-CoA synthase 19 [K15397; EC 2.3.1.199]
  8283500: 3-ketoacyl-CoA synthase 11 [K15397; EC 2.3.1.199]
  8276218: 3-ketoacyl-CoA synthase 11 [K15397; EC 2.3.1.199]
  8285787: 3-ketoacyl-CoA synthase 6 [K15397; EC 2.3.1.199]
  8280192: 3-ketoacyl-CoA synthase 11 [K15397; EC 2.3.1.199]
  8280193: 3-ketoacyl-CoA synthase 11 [K15397; EC 2.3.1.199]
  8262681: 3-ketoacyl-CoA synthase 19-like [K15397; EC 2.3.1.199]
  8284783: WRKY transcription factor 1 isoform X2 [K18834]
  8260453: probable WRKY transcription factor 2 isoform X2 [K18835]
  8274294: probable WRKY transcription factor 2 [K18835]

The pathway described above: Plant-pathogen interaction - Ricinus communis (castor bean)
KEGG pathway rcu04626
Class: Organismal Systems > Environmental adaptation
